MapMan bin: Protein biosynthesis > organelle machinery > plastidial ribosome > large ribosomal subunit proteome > component psRPL31
Species: Musa acuminata
Database: MapMan bin assignment (PLAZA 5.0)
Identifier: 17.7.2.1.26
Parent bin: Protein biosynthesis > organelle machinery > plastidial ribosome > large ribosomal subunit proteome

Genes assigned to this bin (1):
- Ma04_g01170
